A KEGG organism pathway
Organism: Bacillus infantis (Prokaryotes > Bacteria > Bacilli > Bacillus)
Projected from a reference pathway through KEGG orthologs, so not all of it need apply to this organism.

## Reaction sequence 1
1. L-Methionine => S-Adenosyl-L-methionine. Orthophosphate + Diphosphate + S-Adenosyl-L-methionine <=> ATP + L-Methionine + H2O (R00177, EC 2.5.1.6). Catalysed by S-adenosylmethionine synthetase: N288_20220.
2. S-Adenosyl-L-methionine => S-Adenosylmethioninamine. S-Adenosyl-L-methionine + H+ <=> S-Adenosylmethioninamine + CO2 (R00178, EC 4.1.1.50). Catalysed by S-adenosylmethionine decarboxylase: N288_19540, N288_11980.
3. S-Adenosylmethioninamine => 5'-Methylthioadenosine. S-Adenosylmethioninamine + Putrescine <=> 5'-Methylthioadenosine + Spermidine (R01920, EC 2.5.1.16). Catalysed by spermidine synthase: N288_23995.
4. 5'-Methylthioadenosine => 5-Methylthio-D-ribose. 5'-Methylthioadenosine + H2O <=> Adenine + 5-Methylthio-D-ribose (R01401, EC 3.2.2.9). Catalysed by adenosylhomocysteine nucleosidase: N288_18665.
5. 5-Methylthio-D-ribose => S-Methyl-5-thio-D-ribose 1-phosphate. ATP + 5-Methylthio-D-ribose <=> ADP + S-Methyl-5-thio-D-ribose 1-phosphate (R04143, EC 2.7.1.100). Catalysed by 5-methylthioribose kinase: mtnK (N288_08380).
  Alternative to steps 4-5: 5'-Methylthioadenosine => S-Methyl-5-thio-D-ribose 1-phosphate. 5'-Methylthioadenosine + Orthophosphate <=> Adenine + S-Methyl-5-thio-D-ribose 1-phosphate (R01402, EC 2.4.2.28). Catalysed by purine-nucleoside/S-methyl-5'-thioadenosine phosphorylase / adenosine deaminase: N288_09265.
6. S-Methyl-5-thio-D-ribose 1-phosphate <=> S-Methyl-5-thio-D-ribulose 1-phosphate (R04420, EC 5.3.1.23). Catalysed by methylthioribose-1-phosphate isomerase: mtnA (N288_11690).
7. S-Methyl-5-thio-D-ribulose 1-phosphate => 2,3-Diketo-5-methylthiopentyl-1-phosphate. S-Methyl-5-thio-D-ribulose 1-phosphate <=> 2,3-Diketo-5-methylthiopentyl-1-phosphate + H2O (R07392, EC 4.2.1.109). Catalysed by methylthioribulose-1-phosphate dehydratase: mtnB (N288_08405).
8. 2,3-Diketo-5-methylthiopentyl-1-phosphate <=> 2-Hydroxy-3-keto-5-methylthiopentenyl-1-phosphate (R07393, EC 5.3.2.5). Catalysed by 2,3-diketo-5-methylthiopentyl-1-phosphate enolase: mtnW (N288_08395).
9. 2-Hydroxy-3-keto-5-methylthiopentenyl-1-phosphate => 1,2-Dihydroxy-5-(methylthio)pent-1-en-3-one. 2-Hydroxy-3-keto-5-methylthiopentenyl-1-phosphate + H2O <=> 1,2-Dihydroxy-5-(methylthio)pent-1-en-3-one + Orthophosphate (R07394, EC 3.1.3.87). Catalysed by 2-hydroxy-3-keto-5-methylthiopentenyl-1-phosphate phosphatase: mtnX (N288_08400).
10. 1,2-Dihydroxy-5-(methylthio)pent-1-en-3-one => 4-Methylthio-2-oxobutanoic acid. 1,2-Dihydroxy-5-(methylthio)pent-1-en-3-one + Oxygen <=> 4-Methylthio-2-oxobutanoic acid + Formate (R07364, EC 1.13.11.54). Catalysed by 1,2-dihydroxy-3-keto-5-methylthiopentene dioxygenase: N288_08410.
11. 4-Methylthio-2-oxobutanoic acid <=> L-Methionine. L-Glutamine + 4-Methylthio-2-oxobutanoic acid <=> 2-Oxoglutaramate + L-Methionine (R12507, EC 2.6.1.117). Catalysed by L-glutamine---4-(methylsulfanyl)-2-oxobutanoate aminotransferase: N288_08390.

## Reaction sequence 2 (genes listed for only part of it)
1. L-Aspartate => 4-Phospho-L-aspartate. ATP + L-Aspartate <=> ADP + 4-Phospho-L-aspartate (R00480, EC 2.7.2.4). Catalysed by aspartate kinase: N288_02845, N288_19375, N288_10025.
2. 4-Phospho-L-aspartate => L-Aspartate 4-semialdehyde. L-Aspartate 4-semialdehyde + Orthophosphate + NADP+ <=> 4-Phospho-L-aspartate + NADPH + H+ (R02291, EC 1.2.1.11). Catalysed by aspartate-semialdehyde dehydrogenase: N288_10020.
3. L-Aspartate 4-semialdehyde <=> L-Homoserine. L-Homoserine + NAD+ <=> L-Aspartate 4-semialdehyde + NADH + H+ (R01773, EC 1.1.1.3). Catalysed by homoserine dehydrogenase: N288_20980. Alternatively: L-Homoserine + NADP+ <=> L-Aspartate 4-semialdehyde + NADPH + H+ (R01775, EC 1.1.1.3). Catalysed by homoserine dehydrogenase: N288_20980.
4. L-Homoserine <=> O-Succinyl-L-homoserine. Succinyl-CoA + L-Homoserine <=> CoA + O-Succinyl-L-homoserine (R01777, EC 2.3.1.46). Catalysed by homoserine O-acetyltransferase/O-succinyltransferase: N288_25250; homoserine O-succinyltransferase/O-acetyltransferase: N288_16495.
5. O-Succinyl-L-homoserine => L-Cystathionine. O-Succinyl-L-homoserine + L-Cysteine <=> L-Cystathionine + Succinate (R03260, EC 2.5.1.48). Catalysed by cystathionine gamma-synthase: N288_12465.
6. From the product of step 3: L-Homoserine => O-Phospho-L-homoserine. ATP + L-Homoserine <=> ADP + O-Phospho-L-homoserine (R01771, EC 2.7.1.39). Catalysed by homoserine kinase: N288_20970.
7. O-Phospho-L-homoserine => L-Cystathionine. Reaction R13363. No gene is listed for this step.
8. L-Cystathionine => L-Homocysteine. L-Cystathionine + H2O <=> L-Homocysteine + Ammonia + Pyruvate (R01286, EC 4.4.1.13). Catalysed by cysteine-S-conjugate beta-lyase: N288_12470; cysteine-S-conjugate beta-lyase: N288_20720.
9. L-Homocysteine => L-Methionine. 5-Methyltetrahydrofolate + L-Homocysteine <=> Tetrahydrofolate + L-Methionine (R00946, EC 2.1.1.13). Catalysed by 5-methyltetrahydrofolate--homocysteine methyltransferase: N288_12480; methionine synthase / methylenetetrahydrofolate reductase (NADH): N288_12475.

## Reaction sequence 3
1. L-Methionine => S-Adenosyl-L-methionine. Reaction R00177 (N288_20220), as in step 1 of reaction sequence 1.
2. S-Adenosyl-L-methionine <=> S-Adenosyl-L-homocysteine (R10404, EC 2.1.1.-). Catalysed by putative AdoMet-dependent methyltransferase: N288_18670.
3. S-Adenosyl-L-homocysteine => S-Ribosyl-L-homocysteine. S-Adenosyl-L-homocysteine + H2O <=> S-Ribosyl-L-homocysteine + Adenine (R00194, EC 3.2.2.9). Catalysed by adenosylhomocysteine nucleosidase: N288_18665.
4. S-Ribosyl-L-homocysteine => L-Homocysteine. S-Ribosyl-L-homocysteine <=> (S)-4,5-Dihydroxypentane-2,3-dione + L-Homocysteine (R01291, EC 4.4.1.21). Catalysed by S-ribosylhomocysteine lyase: N288_20355.
5. L-Homocysteine => L-Cystathionine. O-Acetyl-L-serine + L-Homocysteine <=> L-Cystathionine + Acetate (R10305, EC 2.5.1.134). Catalysed by cystathionine beta-synthase (O-acetyl-L-serine): N288_18660.
6. L-Cystathionine <=> L-Cysteine. L-Cystathionine + H2O <=> L-Cysteine + Ammonia + 2-Oxobutanoate (R01001, EC 4.4.1.1). Catalysed by cystathionine gamma-lyase / homocysteine desulfhydrase: N288_18655.

## Reaction sequence 4
1. L-Serine <=> O-Acetyl-L-serine. L-Serine + Acetyl-CoA <=> O-Acetyl-L-serine + CoA (R00586, EC 2.3.1.30). Catalysed by serine O-acetyltransferase: N288_00635.
2. O-Acetyl-L-serine + Hydrogen sulfide => L-Cysteine. O-Acetyl-L-serine + Hydrogen sulfide <=> L-Cysteine + Acetate (R00897, EC 2.5.1.47). Catalysed by cysteine synthase: N288_00455, N288_20065.

## Further reactions
  S-Adenosyl-L-methionine => S-Adenosyl-L-homocysteine. S-Adenosyl-L-methionine + DNA cytosine <=> S-Adenosyl-L-homocysteine + 5-Methylcytosine in DNA (R04858, EC 2.1.1.37). Catalysed by DNA (cytosine-5)-methyltransferase 1: N288_04045.
  L-Methionine => Methanethiol. L-Methionine + H2O <=> Methanethiol + Ammonia + 2-Oxobutanoate (R00654, EC 4.4.1.11). Catalysed by methionine-gamma-lyase: N288_19855.
  Methanethiol => L-Methionine. O-Acetyl-L-homoserine + Methanethiol <=> L-Methionine + Acetate (R00651, EC 2.5.1.49). Catalysed by O-acetylhomoserine (thiol)-lyase: N288_21165.
  1,2-Dihydroxy-5-(methylthio)pent-1-en-3-one => 3-(Methylthio)propanoate. 1,2-Dihydroxy-5-(methylthio)pent-1-en-3-one + Oxygen <=> 3-(Methylthio)propanoate + Formate + CO (R07363, EC 1.13.11.53). Catalysed by 1,2-dihydroxy-3-keto-5-methylthiopentene dioxygenase: N288_08410.
  L-Homoserine => O-Acetyl-L-homoserine. Acetyl-CoA + L-Homoserine <=> CoA + O-Acetyl-L-homoserine (R01776, EC 2.3.1.31). Catalysed by homoserine O-acetyltransferase/O-succinyltransferase: N288_25250; homoserine O-succinyltransferase/O-acetyltransferase: N288_16495.
  O-Acetyl-L-homoserine => L-Homocysteine. O-Acetyl-L-homoserine + Hydrogen sulfide <=> L-Homocysteine + Acetate (R01287, EC 2.5.1.49). Catalysed by O-acetylhomoserine (thiol)-lyase: N288_21165.
  O-Acetyl-L-homoserine => L-Homocysteine. O-Acetyl-L-homoserine + Thiosulfate + Thioredoxin + H+ <=> L-Homocysteine + Sulfite + Thioredoxin disulfide + Acetate (R02026). Catalysed by cystathionine gamma-synthase: N288_12465; O-acetylhomoserine (thiol)-lyase: N288_21165.
  O-Acetyl-L-homoserine => L-Cystathionine. O-Acetyl-L-homoserine + L-Cysteine <=> L-Cystathionine + Acetate (R03217, EC 2.5.1.48). Catalysed by cystathionine gamma-synthase: N288_12465.
  O-Succinyl-L-homoserine => 2-Oxobutanoate. O-Succinyl-L-homoserine + H2O <=> 2-Oxobutanoate + Succinate + Ammonia (R00999, EC 2.5.1.48). Catalysed by cystathionine gamma-synthase: N288_12465.
  2-Oxobutanoate <=> (S)-2-Aminobutanoate. (S)-2-Aminobutanoate + 2-Oxoglutarate <=> 2-Oxobutanoate + L-Glutamate (R10991, EC 2.6.1.42). Catalysed by branched-chain amino acid aminotransferase: N288_19295, N288_11905.
  O-Succinyl-L-homoserine => L-Homocysteine. O-Succinyl-L-homoserine + Hydrogen sulfide <=> L-Homocysteine + Succinate (R01288, EC 2.5.1.48). Catalysed by cystathionine gamma-synthase: N288_12465.
  L-Cysteine <=> Pyruvate. L-Cysteine + H2O <=> Hydrogen sulfide + Pyruvate + Ammonia (R00782, EC 4.4.1.1, 4.4.1.13). Catalysed by cysteine-S-conjugate beta-lyase: N288_12470; cysteine-S-conjugate beta-lyase: N288_20720; cystathionine gamma-lyase / homocysteine desulfhydrase: N288_18655.
  3-Sulfino-L-alanine => 3-Sulfinylpyruvate. 3-Sulfino-L-alanine + 2-Oxoglutarate <=> 3-Sulfinylpyruvate + L-Glutamate (R02619, EC 2.6.1.1). Catalysed by aspartate aminotransferase: N288_16855.
  Mercaptopyruvate => 3-Mercaptolactate. 3-Mercaptolactate + NAD+ <=> Mercaptopyruvate + NADH + H+ (R03104, EC 1.1.1.27). Catalysed by L-lactate dehydrogenase: N288_02485.
  Mercaptopyruvate => Pyruvate. Mercaptopyruvate + Thioredoxin <=> Hydrogen sulfide + Pyruvate + Thioredoxin disulfide (R03105, EC 2.8.1.2). Catalysed by thiosulfate/3-mercaptopyruvate sulfurtransferase: N288_16620, N288_24355.
  L-Cysteine <=> Mercaptopyruvate. L-Cysteine + 2-Oxoglutarate <=> Mercaptopyruvate + Glutamate (R00896, EC 2.6.1.1). Catalysed by aspartate aminotransferase: N288_16855.
  L-Cysteate <=> 3-Sulfopyruvate. L-Cysteate + 2-Oxoglutarate <=> 3-Sulfopyruvate + L-Glutamate (R02433, EC 2.6.1.1). Catalysed by aspartate aminotransferase: N288_16855.
  L-Cystine => Thiocysteine. L-Cystine + H2O <=> Pyruvate + Ammonia + Thiocysteine (R02408, EC 4.4.1.1, 4.4.1.13). Catalysed by cysteine-S-conjugate beta-lyase: N288_12470; cysteine-S-conjugate beta-lyase: N288_20720; cystathionine gamma-lyase / homocysteine desulfhydrase: N288_18655.
  L-Serine => Dehydroalanine. L-Serine <=> Dehydroalanine + H2O (R00590, EC 4.3.1.17). Catalysed by L-serine dehydratase: N288_11090, N288_11095.
  O-Phospho-L-serine <=> 3-Phosphonooxypyruvate. O-Phospho-L-serine + 2-Oxoglutarate <=> 3-Phosphonooxypyruvate + L-Glutamate (R04173, EC 2.6.1.52). Catalysed by phosphoserine aminotransferase: N288_06850.
  3-Phosphonooxypyruvate <=> 3-Phospho-D-glycerate. 3-Phospho-D-glycerate + NAD+ <=> 3-Phosphonooxypyruvate + NADH + H+ (R01513, EC 1.1.1.95). Catalysed by D-3-phosphoglycerate dehydrogenase / 2-oxoglutarate reductase: N288_17270.
  O-Phospho-L-serine => L-Cysteine. O-Phospho-L-serine + Hydrogen sulfide <=> L-Cysteine + Orthophosphate (R07274, EC 2.5.1.47). Catalysed by cysteine synthase: N288_00455, N288_20065.
  L-Methionine S-oxide => L-Methionine. L-Methionine + Thioredoxin disulfide + H2O <=> L-Methionine S-oxide + Thioredoxin (R02025, EC 1.8.4.14). Catalysed by L-methionine (R)-S-oxide reductase: N288_19845.
  (2R)-3-Sulfolactate <=> 3-Sulfopyruvate. (2R)-3-Sulfolactate + NAD+ <=> 3-Sulfopyruvate + NADH + H+ (R07136, EC 1.1.1.37). Catalysed by malate dehydrogenase: N288_19595.

This pathway is Cysteine and methionine metabolism - Bacillus infantis.
KEGG pathway bif00270
Class: Metabolism > Amino acid metabolism

## Modules complete in this genome
  Cysteine biosynthesis, serine => cysteine (M00021)
  Methionine salvage pathway (M00034)
  Methionine biosynthesis, aspartate => homoserine => methionine (M00017)
  Cysteine biosynthesis, methionine => cysteine (M00609)
